A KEGG organism pathway
Organism: Paucilactobacillus hokkaidonensis (Prokaryotes > Bacteria > Bacilli > Paucilactobacillus)
Genes are placed on KEGG's reference pathway by orthology. The organism may not use every step.
Only part of this genome's gene assignments is listed here.

[Reactions]
* L-Tyrosine <=> 3-(4-Hydroxyphenyl)pyruvate. L-Tyrosine + 2-Oxoglutarate <=> 3-(4-Hydroxyphenyl)pyruvate + L-Glutamate (R00734, EC 2.6.1.9). Catalysed by histidinol-phosphate aminotransferase: hisC (LOOC260_121460).
* Prephenate => 3-(4-Hydroxyphenyl)pyruvate. Prephenate + NAD+ <=> 3-(4-Hydroxyphenyl)pyruvate + CO2 + NADH + H+ (R01728, EC 1.3.1.12). Catalysed by prephenate dehydrogenase: LOOC260_120100.

Name of this pathway: Novobiocin biosynthesis - Paucilactobacillus hokkaidonensis
KEGG pathway lho00401
Class: Metabolism > Biosynthesis of other secondary metabolites
